Organism: Paxillus involutus ATCC 200175. Proteins placed by automatic annotation (unreviewed entries).

Member: nitrite reductase [NAD(P)H] (EC 1.7.1.4); nitrite reductase (NADH) (EC 1.7.1.15). Genes: PAXINDRAFT_162912 (A0A0C9T0C5)
  NH4(+) + 3 NAD(+) + 2 H2O = nitrite + 3 NADH + 5 H(+) [RHEA:24628]
  NH4(+) + 3 NADP(+) + 2 H2O = nitrite + 3 NADPH + 5 H(+) [RHEA:24632]

Pathway: nitrate reduction (assimilation) (nitrogen metabolism) in Paxillus involutus ATCC 200175.
